Base excision repair - Slackia heliotrinireducens
KEGG pathway shi03410
Organism: Slackia heliotrinireducens (Prokaryotes > Bacteria > Actinomycetota > Slackia)
Derived from the reference map by orthology, which does not show that the pathway is active here.
Class: Genetic Information Processing > Replication and repair

[Genes]
  Shel_13250: endonuclease III [K10773; EC 3.2.2.-, 4.2.99.18]
  Shel_12880: A/G-specific DNA glycosylase [K03575; EC 3.2.2.31]
  Shel_23730: DNA-3-methyladenine glycosylase I [K01246; EC 3.2.2.20]
  Shel_07710: uracil-DNA glycosylase, family 4 [K21929; EC 3.2.2.27]
  Shel_21620: apurinic endonuclease APN1 [K01151; EC 3.1.21.2]
  Shel_12990: DNA polymerase I [K02335; EC 2.7.7.7]
  Shel_21910: single-stranded-DNA-specific exonuclease RecJ [K07462; EC 3.1.-.-]
  Shel_26670: DNA ligase, NAD-dependent [K01972; EC 6.5.1.2]
